Pathway: Pyrimidine metabolism - Guptibacillus hwajinpoensis
KEGG pathway phj00240
Organism: Guptibacillus hwajinpoensis (Prokaryotes > Bacteria > Bacilli > Guptibacillus)
Derived from the reference map by orthology, which does not show that the pathway is active here.
Class: Metabolism > Nucleotide metabolism

[Pyrimidine ribonucleotide biosynthesis, UMP => UDP/UTP,CDP/CTP (module M00052, complete in this genome)]
1. UMP <=> UDP. ATP + UMP <=> ADP + UDP (R00158, EC 2.7.4.22). Catalysed by uridylate kinase: pyrH (LC071_21990).
2. UDP <=> UTP. ATP + UDP <=> ADP + UTP (R00156, EC 2.7.4.6). Catalysed by nucleoside-diphosphate kinase: ndk (LC071_02580).
3. UTP => CTP. ATP + UTP + Ammonia <=> ADP + Orthophosphate + CTP (R00571, EC 6.3.4.2). Catalysed by CTP synthase: LC071_10550. Alternatively: ATP + UTP + L-Glutamine + H2O <=> ADP + Orthophosphate + CTP + L-Glutamate (R00573, EC 6.3.4.2). Catalysed by CTP synthase: LC071_10550.
4. CTP <=> CDP. ATP + CDP <=> ADP + CTP (R00570, EC 2.7.4.6). Catalysed by nucleoside-diphosphate kinase: ndk.

[Deoxyribonucleotide biosynthesis, ADP/GDP/CDP/UDP => dATP/dGTP/dCTP/dUTP (module M00053, complete in this genome)]
1. ADP => dADP. dADP + Thioredoxin disulfide + H2O <=> Thioredoxin + ADP (R02017, EC 1.17.4.1). Catalysed by ribonucleoside-diphosphate reductase alpha chain: LC071_03715, LC071_07640; ribonucleoside-diphosphate reductase beta chain: LC071_07635, LC071_11505.
2. dADP => dATP. ATP + dADP <=> ADP + dATP (R01137, EC 2.7.4.6). Catalysed by nucleoside-diphosphate kinase: ndk.
3. New starting compound: GDP => dGDP. dGDP + Thioredoxin disulfide + H2O <=> GDP + Thioredoxin (R02019, EC 1.17.4.1). Catalysed by ribonucleoside-diphosphate reductase alpha chain: LC071_03715, LC071_07640; ribonucleoside-diphosphate reductase beta chain: LC071_07635, LC071_11505.
4. dGDP => dGTP. ATP + dGDP <=> ADP + dGTP (R01857, EC 2.7.4.6). Catalysed by nucleoside-diphosphate kinase: ndk.
5. New starting compound: CDP => dCDP. dCDP + Thioredoxin disulfide + H2O <=> Thioredoxin + CDP (R02024, EC 1.17.4.1). Catalysed by ribonucleoside-diphosphate reductase alpha chain: LC071_03715, LC071_07640; ribonucleoside-diphosphate reductase beta chain: LC071_07635, LC071_11505.
6. dCDP <=> dCTP. ATP + dCDP <=> ADP + dCTP (R02326, EC 2.7.4.6). Catalysed by nucleoside-diphosphate kinase: ndk.
7. New starting compound: UDP => dUDP. dUDP + Thioredoxin disulfide + H2O <=> Thioredoxin + UDP (R02018, EC 1.17.4.1). Catalysed by ribonucleoside-diphosphate reductase alpha chain: LC071_03715, LC071_07640; ribonucleoside-diphosphate reductase beta chain: LC071_07635, LC071_11505.
8. dUDP <=> dUTP. ATP + dUDP <=> ADP + dUTP (R02331, EC 2.7.4.6). Catalysed by nucleoside-diphosphate kinase: ndk.

[De novo pyrimidine biosynthesis, glutamine (+ PRPP) => UMP (module M00051, partly present)]
1. L-Glutamine => Carbamoyl phosphate. 2 ATP + L-Glutamine + HCO3- + H2O <=> 2 ADP + Orthophosphate + L-Glutamate + Carbamoyl phosphate (R00575, EC 6.3.5.5). Catalysed by carbamoyl-phosphate synthase large subunit: carB (LC071_00685), LC071_09610; carbamoyl-phosphate synthase small subunit: LC071_00675, LC071_21660.
2. Carbamoyl phosphate => N-Carbamoyl-L-aspartate. Carbamoyl phosphate + L-Aspartate <=> Orthophosphate + N-Carbamoyl-L-aspartate (R01397, EC 2.1.3.2). Catalysed by aspartate carbamoyltransferase catalytic subunit: LC071_21650.
3. N-Carbamoyl-L-aspartate <=> (S)-Dihydroorotate. (S)-Dihydroorotate + H2O <=> N-Carbamoyl-L-aspartate (R01993, EC 3.5.2.3). Catalysed by dihydroorotase: LC071_21655.
4. (S)-Dihydroorotate <=> Orotate. (S)-Dihydroorotate + NAD+ <=> Orotate + H+ + NADH (R01869, EC 1.3.1.14). Catalysed by dihydroorotate dehydrogenase electron transfer subunit: LC071_21670; dihydroorotate dehydrogenase (NAD+) catalytic subunit: LC071_21675.
5. Orotate + 5-Phospho-alpha-D-ribose 1-diphosphate <=> Orotidine 5'-phosphate. Orotidine 5'-phosphate + Diphosphate <=> Orotate + 5-Phospho-alpha-D-ribose 1-diphosphate (R01870, EC 2.4.2.10). Catalysed by orotate phosphoribosyltransferase: pyrE (LC071_21685).
6. Orotidine 5'-phosphate => UMP. Orotidine 5'-phosphate <=> UMP + CO2 (R00965, EC 4.1.1.23). Catalysed by orotidine-5'-phosphate decarboxylase: pyrF (LC071_21680).

[Pyrimidine deoxyribonucleotide biosynthesis, UDP => dTTP (module M00938, partly present)]
1. UDP => dUDP. Reaction R02018 (LC071_03715, LC071_07640, LC071_07635, LC071_11505), as in step 7 of module M00053.
2. dUDP <=> dUTP. Reaction R02331 (ndk), as in step 8 of module M00053.
3. dUTP => dUMP. Reaction R02100. No gene is listed for this step.
4. dUMP => dTMP. dUMP + 5,10-Methylenetetrahydrofolate <=> Dihydrofolate + dTMP (R02101, EC 2.1.1.45). Catalysed by thymidylate synthase: LC071_00475.
5. dTMP => dTDP. ATP + dTMP <=> ADP + dTDP (R02094, EC 2.7.4.9). Catalysed by dTMP kinase: tmk (LC071_12055).
6. dTDP <=> dTTP. ATP + dTDP <=> ADP + dTTP (R02093, EC 2.7.4.6). Catalysed by nucleoside-diphosphate kinase: ndk.

[Further reactions]
- Uracil <=> 5,6-Dihydrouracil. 5,6-Dihydrouracil + NAD+ <=> Uracil + NADH + H+ (R00977, EC 1.3.1.1). Catalysed by dihydropyrimidine dehydrogenase (NAD+) subunit PreA: preA (LC071_00875).
- 3-Ureidopropionate => beta-Alanine. 3-Ureidopropionate + H2O <=> beta-Alanine + CO2 + Ammonia (R00905, EC 3.5.1.6). Catalysed by beta-ureidopropionase: LC071_00865; beta-ureidopropionase / N-carbamoyl-L-amino-acid hydrolase: LC071_09225, LC071_18080.
- Thymine <=> (R)-5,6-Dihydrothymine. (R)-5,6-Dihydrothymine + NAD+ <=> Thymine + NADH + H+ (R11026, EC 1.3.1.1). Catalysed by dihydropyrimidine dehydrogenase (NAD+) subunit PreA: preA.
- (R)-3-Ureidoisobutyrate => (R)-3-Amino-2-methylpropanoate. (R)-3-Ureidoisobutyrate + H2O <=> (R)-3-Amino-2-methylpropanoate + CO2 + Ammonia (R04666, EC 3.5.1.6). Catalysed by beta-ureidopropionase: LC071_00865; beta-ureidopropionase / N-carbamoyl-L-amino-acid hydrolase: LC071_09225, LC071_18080.
- Uracil => UMP. UMP + Diphosphate <=> Uracil + 5-Phospho-alpha-D-ribose 1-diphosphate (R00966, EC 2.4.2.9). Catalysed by uracil phosphoribosyltransferase: upp (LC071_10425); pyrimidine operon attenuation protein / uracil phosphoribosyltransferase: pyrR (LC071_21640).
- UMP => Uridine. UMP + H2O <=> Uridine + Orthophosphate (R00963, EC 3.1.3.5). Catalysed by 2',3'-cyclic-nucleotide 2'-phosphodiesterase / 3'-nucleotidase / 5'-nucleotidase: LC071_10150.
- Uridine => UMP. ATP + Uridine <=> ADP + UMP (R00964, EC 2.7.1.48). Catalysed by uridine kinase: udk (LC071_04720), LC071_19090.
- Uridine => UMP. UTP + Uridine <=> UDP + UMP (R00967). Catalysed by uridine kinase: udk, LC071_19090.
- Uridine => UMP. GTP + Uridine <=> GDP + UMP (R00968, EC 2.7.1.48). Catalysed by uridine kinase: udk, LC071_19090.
- Uridine => UMP. ITP + Uridine <=> IDP + UMP (R00970). Catalysed by uridine kinase: udk, LC071_19090.
- Uridine <=> Uracil. Uridine + Orthophosphate <=> Uracil + alpha-D-Ribose 1-phosphate (R01876, EC 2.4.2.2). Catalysed by pyrimidine-nucleoside phosphorylase: LC071_02970.
- Uridine => UMP. dGTP + Uridine <=> dGDP + UMP (R01880). Catalysed by uridine kinase: udk, LC071_19090.
- Uridine => UMP. dTTP + Uridine <=> dTDP + UMP (R02097). Catalysed by uridine kinase: udk, LC071_19090.
- Uridine => UMP. dCTP + Uridine <=> dCDP + UMP (R02327). Catalysed by uridine kinase: udk, LC071_19090.
- Uridine => UMP. dUTP + Uridine <=> dUDP + UMP (R02332). Catalysed by uridine kinase: udk, LC071_19090.
- dUMP => dUDP. ATP + dUMP <=> ADP + dUDP (R02098, EC 2.7.4.9). Catalysed by dTMP kinase: tmk.
- dUMP => Deoxyuridine. dUMP + H2O <=> Deoxyuridine + Orthophosphate (R02102, EC 3.1.3.5). Catalysed by 2',3'-cyclic-nucleotide 2'-phosphodiesterase / 3'-nucleotidase / 5'-nucleotidase: LC071_10150.
- Deoxyuridine => dUMP. ATP + Deoxyuridine <=> ADP + dUMP (R02099, EC 2.7.1.21). Catalysed by thymidine kinase: LC071_10505.
- Deoxyuridine <=> Uracil. Deoxyuridine + Orthophosphate <=> Uracil + 2-Deoxy-D-ribose 1-phosphate (R02484, EC 2.4.2.2). Catalysed by pyrimidine-nucleoside phosphorylase: LC071_02970.
- dTMP => Thymidine. dTMP + H2O <=> Thymidine + Orthophosphate (R01569, EC 3.1.3.5). Catalysed by 2',3'-cyclic-nucleotide 2'-phosphodiesterase / 3'-nucleotidase / 5'-nucleotidase: LC071_10150.
- Thymidine => dTMP. ATP + Thymidine <=> ADP + dTMP (R01567, EC 2.7.1.21). Catalysed by thymidine kinase: LC071_10505.
- Thymidine <=> Thymine + 2-Deoxy-D-ribose 1-phosphate. Thymidine + Orthophosphate <=> Thymine + 2-Deoxy-D-ribose 1-phosphate (R01570, EC 2.4.2.2). Catalysed by pyrimidine-nucleoside phosphorylase: LC071_02970.
- dTTP => dTMP. dTTP + H2O <=> dTMP + Diphosphate (R11323, EC 3.6.1.-). Catalysed by nucleoside triphosphate pyrophosphatase: LC071_05060.
- UTP => UMP. UTP + H2O <=> UMP + Diphosphate (R00662, EC 3.6.1.-). Catalysed by nucleoside triphosphate pyrophosphatase: LC071_05060.
- CTP => CMP. CTP + H2O <=> CMP + Diphosphate (R00515, EC 3.6.1.-). Catalysed by nucleoside triphosphate pyrophosphatase: LC071_05060.
- Cytosine <=> Cytidine. Cytidine + Orthophosphate <=> Cytosine + alpha-D-Ribose 1-phosphate (R02296, EC 2.4.2.2). Catalysed by pyrimidine-nucleoside phosphorylase: LC071_02970.
- Cytidine => CMP. ATP + Cytidine <=> ADP + CMP (R00513, EC 2.7.1.48). Catalysed by uridine kinase: udk, LC071_19090.
- CMP => Cytidine. CMP + H2O <=> Cytidine + Orthophosphate (R00511, EC 3.1.3.5). Catalysed by 2',3'-cyclic-nucleotide 2'-phosphodiesterase / 3'-nucleotidase / 5'-nucleotidase: LC071_10150.
- Cytidine => CMP. UTP + Cytidine <=> UDP + CMP (R00516). Catalysed by uridine kinase: udk, LC071_19090.
- CMP <=> CDP. ATP + CMP <=> ADP + CDP (R00512, EC 2.7.4.25). Catalysed by CMP/dCMP kinase: cmk (LC071_02680).
- dCMP => dUMP. dCMP + H2O <=> dUMP + Ammonia (R01663, EC 3.5.4.12). Catalysed by dCMP deaminase: LC071_04415.
- dCMP => Deoxycytidine. dCMP + H2O <=> Deoxycytidine + Orthophosphate (R01664, EC 3.1.3.5). Catalysed by 2',3'-cyclic-nucleotide 2'-phosphodiesterase / 3'-nucleotidase / 5'-nucleotidase: LC071_10150.
- Deoxycytidine => dCMP. ATP + Deoxycytidine <=> ADP + dCMP (R01666, EC 2.7.1.74). Catalysed by deoxyadenosine/deoxycytidine kinase: LC071_11935.
- dCMP <=> dCDP. ATP + dCMP <=> ADP + dCDP (R01665, EC 2.7.4.25). Catalysed by CMP/dCMP kinase: cmk.
- 2'-Deoxy-5-hydroxymethylcytidine-5'-diphosphate => 2'-Deoxy-5-hydroxymethylcytidine-5'-triphosphate. 2'-Deoxy-5-hydroxymethylcytidine-5'-diphosphate + ATP <=> 2'-Deoxy-5-hydroxymethylcytidine-5'-triphosphate + ADP (R00139, EC 2.7.4.6). Catalysed by nucleoside-diphosphate kinase: ndk.
- Deoxycytidine => Deoxyuridine. Deoxycytidine + H2O <=> Deoxyuridine + Ammonia (R02485, EC 3.5.4.5). Catalysed by cytidine deaminase: LC071_04270, LC071_19065.
- Cytidine => CMP. GTP + Cytidine <=> GDP + CMP (R00517, EC 2.7.1.48). Catalysed by uridine kinase: udk, LC071_19090.
- Cytidine => CMP. dATP + Cytidine <=> dADP + CMP (R01548). Catalysed by uridine kinase: udk, LC071_19090.
- Cytidine => Uridine. Cytidine + H2O <=> Uridine + Ammonia (R01878, EC 3.5.4.5). Catalysed by cytidine deaminase: LC071_04270, LC071_19065.
- Cytidine => CMP. dGTP + Cytidine <=> dGDP + CMP (R02091). Catalysed by uridine kinase: udk, LC071_19090.
- Cytidine => CMP. dCTP + Cytidine <=> dCDP + CMP (R02371). Catalysed by uridine kinase: udk, LC071_19090.
- Cytidine => CMP. dUTP + Cytidine <=> dUDP + CMP (R02372). Catalysed by uridine kinase: udk, LC071_19090.
- 2',3'-Cyclic UMP => 3'-UMP. 2',3'-Cyclic UMP + H2O <=> 3'-UMP (R03538, EC 3.1.4.16). Catalysed by 2',3'-cyclic-nucleotide 2'-phosphodiesterase / 3'-nucleotidase: LC071_01405; 2',3'-cyclic-nucleotide 2'-phosphodiesterase / 3'-nucleotidase / 5'-nucleotidase: LC071_10150; 2',3'-cyclic-nucleotide 2'-phosphodiesterase: LC071_22220.
- 3'-UMP => Uridine. 3'-UMP + H2O <=> Uridine + Orthophosphate (R01877, EC 3.1.3.6). Catalysed by 2',3'-cyclic-nucleotide 2'-phosphodiesterase / 3'-nucleotidase: LC071_01405; 2',3'-cyclic-nucleotide 2'-phosphodiesterase / 3'-nucleotidase / 5'-nucleotidase: LC071_10150.
- 2',3'-Cyclic CMP => 3'-CMP. 2',3'-Cyclic CMP + H2O <=> 3'-CMP (R03929, EC 3.1.4.16). Catalysed by 2',3'-cyclic-nucleotide 2'-phosphodiesterase / 3'-nucleotidase: LC071_01405; 2',3'-cyclic-nucleotide 2'-phosphodiesterase / 3'-nucleotidase / 5'-nucleotidase: LC071_10150; 2',3'-cyclic-nucleotide 2'-phosphodiesterase: LC071_22220.
- 3'-CMP => Cytidine. 3'-CMP + H2O <=> Cytidine + Orthophosphate (R02370, EC 3.1.3.6). Catalysed by 2',3'-cyclic-nucleotide 2'-phosphodiesterase / 3'-nucleotidase: LC071_01405; 2',3'-cyclic-nucleotide 2'-phosphodiesterase / 3'-nucleotidase / 5'-nucleotidase: LC071_10150.

[Compounds on the reference map, across all species]
UDP; DNA; RNA; CMP; CTP; L-Glutamine; UTP; Urea; beta-Alanine; UMP; Uracil; CDP; 5-Phospho-alpha-D-ribose 1-diphosphate; Carbamoyl phosphate; Thymine; Thymidine; 3-Oxopropanoate; dCMP; Orotate; Uridine; (S)-Dihydroorotate; dTDP; dTMP; dUMP; Cytosine; Malonate; 5,6-Dihydrouracil; N-Carbamoyl-L-aspartate; dCTP; dTTP; dUTP; Cytidine; Deoxyuridine; 2-Deoxy-D-ribose 1-phosphate; dCDP; Barbiturate; Deoxycytidine; 3',5'-Cyclic CMP; 3-Hydroxypropanoate; Orotidine 5'-phosphate; Pseudouridine 5'-phosphate; (R)-3-Amino-2-methylpropanoate; dUDP; 3'-UMP; Carbamate; Pseudouridine; Methylmalonate; 2',3'-Cyclic CMP; 2',3'-Cyclic UMP; 5-Methylcytosine; 3-Ureidopropionate; 5-Hydroxymethyldeoxycytidylate; 5-Methylbarbiturate; 3'-CMP; P1,P4-Bis(5'-uridyl) tetraphosphate; 2'-Deoxy-5-hydroxymethylcytidine-5'-diphosphate; 2'-Deoxy-5-hydroxymethylcytidine-5'-triphosphate; 3-Oxo-3-ureidopropanoate; (Z)-3-Ureidoacrylate peracid; (Z)-3-Peroxyaminoacrylate; Aminoacrylate; Ureidoacrylate; 3-Oxo-3-ureidoisobutyrate; (R)-5,6-Dihydrothymine; (R)-3-Ureidoisobutyrate; 3',5'-Cyclic UMP

[Modules complete in this genome]
- Pyrimidine ribonucleotide biosynthesis, UMP => UDP/UTP,CDP/CTP (M00052)
- Deoxyribonucleotide biosynthesis, ADP/GDP/CDP/UDP => dATP/dGTP/dCTP/dUTP (M00053)

[Related pathways]
- Pentose phosphate pathway; Arginine biosynthesis; Alanine, aspartate and glutamate metabolism; Valine, leucine and isoleucine degradation; beta-Alanine metabolism
